A KEGG organism pathway
Organism: Corynebacterium kefirresidentii (Prokaryotes > Bacteria > Actinomycetota > Corynebacterium)
Genes are placed on KEGG's reference pathway by orthology. The organism may not use every step.

## Reaction sequence 1 (genes listed for only part of it)
Step 1: Triacylglycerol => 1,2-Diacyl-sn-glycerol. Triacylglycerol + H2O <=> 1,2-Diacyl-sn-glycerol + Fatty acid (R02250, EC 3.1.1.3). Catalysed by triacylglycerol lipase: I6I12_00720, I6I12_03125.
Step 2: 1,2-Diacyl-sn-glycerol => 1-Acylglycerol. 1,2-Diacyl-sn-glycerol + H2O <=> 1-Acylglycerol + Fatty acid (R02687, EC 3.1.1.3). Catalysed by triacylglycerol lipase: I6I12_00720, I6I12_03125.
Step 3: 1-Acylglycerol => Glycerol. Reaction R01351. No gene is listed for this step.

## Further reactions
1-Acyl-sn-glycerol 3-phosphate => Phosphatidate. Phosphatidate + CoA <=> 1-Acyl-sn-glycerol 3-phosphate + Acyl-CoA (R02241, EC 2.3.1.51). Catalysed by 1-acyl-sn-glycerol-3-phosphate acyltransferase: I6I12_04615.
1,2-Diacyl-sn-glycerol => Triacylglycerol. Triacylglycerol + CoA <=> 1,2-Diacyl-sn-glycerol + Acyl-CoA (R02251, EC 2.3.1.20). Catalysed by diacylglycerol O-acyltransferase / trehalose O-mycolyltransferase / mycolyltransferase Ag85: I6I12_01790, I6I12_11520.
sn-Glycerol 3-phosphate => Glycerol. sn-Glycerol 3-phosphate + H2O <=> Glycerol + Orthophosphate (R00841, EC 3.1.3.21). Catalysed by glycerol-1-phosphatase: I6I12_07065.
Glycerol => sn-Glycerol 3-phosphate. ATP + Glycerol <=> ADP + sn-Glycerol 3-phosphate (R00847, EC 2.7.1.30). Catalysed by glycerol kinase: glpK (I6I12_01710).
Glycerone => Glycerone phosphate. Phosphoenolpyruvate + Glycerone <=> Pyruvate + Glycerone phosphate (R01012, EC 2.7.1.121). Catalysed by phosphoenolpyruvate---glycerone phosphotransferase subunit DhaK: dhaK (I6I12_05845); phosphoenolpyruvate---glycerone phosphotransferase subunit DhaL: dhaL (I6I12_05850); phosphoenolpyruvate---glycerone phosphotransferase subunit DhaM: dhaM (I6I12_05855).
D-Glycerate => 2-Phospho-D-glycerate. D-Glycerate + ATP <=> 2-Phospho-D-glycerate + ADP (R08572, EC 2.7.1.165). Catalysed by glycerate 2-kinase: I6I12_05035.
Glycerol <=> D-Glyceraldehyde. Glycerol + NADP+ <=> D-Glyceraldehyde + NADPH + H+ (R01041, EC 1.1.1.2). Catalysed by alcohol dehydrogenase (NADP+): I6I12_07595.

This pathway is Glycerolipid metabolism - Corynebacterium kefirresidentii.
KEGG pathway ckf00561
Class: Metabolism > Lipid metabolism
